L-valine biosynthesis in Tsukamurella spumae

Class: Amino-acid biosynthesis. Proteins placed by automatic annotation (unreviewed entries).

Sub-pathway: L-valine from pyruvate
Step 1 of 4: acetolactate synthase (EC 2.2.1.6). Genes: HF999_02075 (A0A846WVL7), HF999_02410 (A0A846WW40), iolD (HF999_13115, A0A846X164), gcl (HF999_16775, A0A846X5Z3), HF999_21560 (A0A846X781), ilvN (HF999_21555, A0A846X9M9)
  2 pyruvate + H(+) = (2S)-2-acetolactate + CO2 [RHEA:25249]
Step 2 of 4: ketol-acid reductoisomerase (NADP(+)) (EC 1.1.1.86); ketol-acid reductoisomerase [NAD(P)(+)] (EC 1.1.1.383). Genes: ilvC (HF999_21550, A0A846X7A1)
  (2R)-2,3-dihydroxy-3-methylbutanoate + NADP(+) = (2S)-2-acetolactate + NADPH + H(+) [RHEA:22068]
  (2R,3R)-2,3-dihydroxy-3-methylpentanoate + NADP(+) = (S)-2-ethyl-2-hydroxy-3-oxobutanoate + NADPH + H(+) [RHEA:13493]
Step 3 of 4: dihydroxy-acid dehydratase (EC 4.2.1.9). Genes: ilvD (HF999_21570, A0A846X8N2)
  (2R)-2,3-dihydroxy-3-methylbutanoate = 3-methyl-2-oxobutanoate + H2O [RHEA:24809]
  (2R,3R)-2,3-dihydroxy-3-methylpentanoate = (S)-3-methyl-2-oxopentanoate + H2O [RHEA:27694]
Step 4 of 4: branched-chain-amino-acid transaminase (EC 2.6.1.42). Genes: HF999_12720 (A0A846X4W8)
  L-valine + 2-oxoglutarate = 3-methyl-2-oxobutanoate + L-glutamate [RHEA:24813]
  L-isoleucine + 2-oxoglutarate = (S)-3-methyl-2-oxopentanoate + L-glutamate [RHEA:24801]
  L-leucine + 2-oxoglutarate = 4-methyl-2-oxopentanoate + L-glutamate [RHEA:18321]
